Cellular respiration > oxidative phosphorylation > NADH dehydrogenase complex > non-core modules > component NDUFC1
Prasinoderma coloniale, MapMan bin assignment (PLAZA 5.0)

Identifier: 2.4.1.4.6
Parent bin: Cellular respiration > oxidative phosphorylation > NADH dehydrogenase complex > non-core modules

Genes assigned to this bin (1):
- PRCOL_00003506
